Organism: Glycine max
Source: MapMan bin assignment (PLAZA 5.0)

Genes assigned to this bin (2):
- LOC100789776 (26S rRNA (cytosine-C(5))-methyltransferase NOP2B)
- LOC100807160 (26S rRNA (cytosine-C(5))-methyltransferase NOP2B)

MapMan bin: Protein biosynthesis > ribosome biogenesis > large ribosomal subunit (LSU) > LSU processome > 60S ribosomal subunit cytoplasmic maturation > maturation factor (OLI2)
Identifier: 17.1.2.2.3.6
Parent bin: Protein biosynthesis > ribosome biogenesis > large ribosomal subunit (LSU) > LSU processome > 60S ribosomal subunit cytoplasmic maturation
